Organism: Infirmifilum uzonense 1807-2, genome GCF_000993805.1 (Crenarchaeota); 5 of 16 orthologous groups of one pathway present.

- RsmA, 16S rRNA A1518 and A1519 N6-dimethyltransferase RsmA/KsgA/DIM1 (COG0030; EC 2.1.1.182): MA03_RS07715 (WP_191118545.1, 273 aa)
  adenosine(1518)/adenosine(1519) in 16S rRNA + 4 S-adenosyl-L-methionine = N(6)-dimethyladenosine(1518)/N(6)-dimethyladenosine(1519) in 16S rRNA + 4 S-adenosyl-L-homocysteine + 4 H(+)
- RsmB, 16S rRNA C967 or C1407 C5-methylase, RsmB/RsmF family (COG0144; EC 2.1.1.176): MA03_RS05725 (WP_052884348.1, 439 aa), MA03_RS07745 (WP_052884699.1, 389 aa)
  cytidine(967) in 16S rRNA + S-adenosyl-L-methionine = 5-methylcytidine(967) in 16S rRNA + S-adenosyl-L-homocysteine + H(+)
- IMP4, rRNA maturation protein Rpf1 (COG2136): MA03_RS06960 (WP_052884558.1, 183 aa)
- Nop10, rRNA maturation protein Nop10 (COG2260): MA03_RS08720 (WP_257719660.1, 61 aa)
- GAR1, rRNA processing protein Gar1 (COG3277): MA03_RS08085 (WP_191118563.1, 93 aa)
Not found in this genome: RsmC (COG2813), RsmD (COG0742), RsmE (COG1385), RsmG (COG0357), RmsH (COG0275), RsmI (COG0313), RimM (COG0806), RsuA (COG1187), YbeY (COG0319), Tsr3 (COG2042), RlmE (COG0293)

Pathway or system: 16S rRNA modification.
